# Fc gamma R-mediated phagocytosis - Peromyscus maniculatus bairdii (prairie deer mouse)
KEGG pathway pmav04666
Organism: Peromyscus maniculatus bairdii (prairie deer mouse) (Eukaryotes > Animals > Mammals > Rodents)
Derived from the reference map by orthology, which does not show that the pathway is active here.
Only part of this genome's gene assignments is listed here.
Class: Organismal Systems > Immune system

Interactions and regulation (reference wiring, genes placed by orthology)
  Key: -> activation, -| inhibition, => induced expression, =| repressed expression, --- binding, -+- dissociation, ..> indirect effect, -/- lost interaction, ... state change.
  Ptprc -> Hck/Lyn (dephosphorylation)
  Hck/Lyn -> 102915232 [FCGR2A]; 102915752 [FCGR3]; Gab2 (phosphorylation)
  Gab2 --- Pik3cb group (Pik3cb, Pik3ca, Pik3cd, Pik3r1, Pik3r2, Pik3r3)
  Pik3cb group -> Plcg1/Plcg2 (binding/association)
  Pik3cb group -> Dnm2 (indirect effect)
  Pik3cb group -> Phosphatidylinositol-3,4,5-trisphosphate
  Phosphatidylinositol-3,4,5-trisphosphate --- Plcg1/Plcg2
  Phosphatidylinositol-3,4,5-trisphosphate -> Pld2/Pld1; Akt1/Akt2/Akt3
  Phosphatidylinositol-3,4,5-trisphosphate -> Myo10 (indirect effect)
  Akt1/Akt2/Akt3 -> Rps6kb2/Rps6kb1
  Plcg1/Plcg2 -> D-myo-Inositol 1,4,5-trisphosphate; Diacylglycerol
  Diacylglycerol -> Prkcd/Prkce
  Prkcd/Prkce -| Marcks/Marcksl1 (phosphorylation)
  Prkcd/Prkce -> Raf1; Pla2g6
  Raf1 -> Map2k1 (phosphorylation)
  Map2k1 -> Mapk3/Mapk1 (phosphorylation)
  Mapk3/Mapk1 -> Pla2g4e group (Pla2g4e, Pla2g4a, Pla2g4d, Pla2g4b, Pla2g4f)
  Pla2g4e group -> Arachidonate
  Pla2g6 -> Arachidonate
  Pld2/Pld1 -> Sphk1/Sphk2
  Pld2/Pld1 -> Phosphatidate
  Phosphatidate -> Pip5k1b/Pip5k1a/Pip5k1c; Plpp3/Plpp1/Plpp2
  Plpp3/Plpp1/Plpp2 -> Diacylglycerol
  Pip5k1b/Pip5k1a/Pip5k1c -> 1-Phosphatidyl-D-myo-inositol 4,5-bisphosphate
  1-Phosphatidyl-D-myo-inositol 4,5-bisphosphate --- Gsn/Scin (indirect effect)
  1-Phosphatidyl-D-myo-inositol 4,5-bisphosphate -> Was
  Was -> Actr2 group (Actr2, Actr3, Actr3b, Arpc5, Arpc4, Arpc3, Arpc1a, Arpc1b, Arpc2)
  Sphk1/Sphk2 -> Sphingosine 1-phosphate
  102915752 [FCGR3] --- Syk
  102915752 [FCGR3] --- Crkl/Crk (indirect effect)
  Syk -> Pik3cb group; Plcg1/Plcg2 (phosphorylation)
  Syk -> Pld2/Pld1; Arf6; Vav1/Vav2/Vav3 (indirect effect)
  Arf6 -> Pld2/Pld1; Pip5k1b/Pip5k1a/Pip5k1c
  Vav1/Vav2/Vav3 -> Rac1/Rac2
  Vav1/Vav2/Vav3 -> Cdc42 (indirect effect)
  Cdc42 -> the complex of Was + Vasp
  Rac1/Rac2 -> Pip5k1b/Pip5k1a/Pip5k1c; Pak1
  Rac1/Rac2 -> Wasf1/Wasf2/Wasf3; Arf6 (indirect effect)
  Wasf1/Wasf2/Wasf3 -> Actr2 group
  Pak1 -> Limk1/Limk2 (phosphorylation)
  Limk1/Limk2 -| Cfl2/Cfl1 (phosphorylation)
  Crkl/Crk -> Dock1 (binding/association)
  Dock1 -> Rac1/Rac2
  102915232 [FCGR2A] --- Syk
  102915232 [FCGR2A] --- Crkl/Crk (indirect effect)
  Lat --- Pik3cb group
  Calcium cation -> Prkca/Prkcb/Prkcg; Gsn/Scin
  Prkca/Prkcb/Prkcg -> Pla2g6
  Asap2/Asap1/Asap3 -> Arf6

Genes
  Pip5k1b (102910754): 1-phosphatidylinositol-4-phosphate 5-kinase [K00889; EC 2.7.1.68]
  Pip5k1a (102914340): 1-phosphatidylinositol-4-phosphate 5-kinase [K00889; EC 2.7.1.68]
  Pip5k1c (102914833): 1-phosphatidylinositol-4-phosphate 5-kinase [K00889; EC 2.7.1.68]
  Pik3cb (102906892): phosphatidylinositol-4,5-bisphosphate 3-kinase catalytic subunit alpha/beta/delta [K00922; EC 2.7.1.153]
  Pik3ca (102918619): phosphatidylinositol-4,5-bisphosphate 3-kinase catalytic subunit alpha/beta/delta [K00922; EC 2.7.1.153]
  Pik3cd (102928290): phosphatidylinositol-4,5-bisphosphate 3-kinase catalytic subunit alpha/beta/delta [K00922; EC 2.7.1.153]
  Plpp3 (102917352): phospholipid phosphatase [K01080; EC 3.1.3.4, 3.1.3.113, 3.1.3.114, 3.1.3.115]
  Plpp1 (102918288): phospholipid phosphatase [K01080; EC 3.1.3.4, 3.1.3.113, 3.1.3.114, 3.1.3.115]
  Plpp2 (102918363): phospholipid phosphatase [K01080; EC 3.1.3.4, 3.1.3.113, 3.1.3.114, 3.1.3.115]
  Pld2 (102911773): phospholipase D1/2 [K01115; EC 3.1.4.4]
  Pld1 (102927766): phospholipase D1/2 [K01115; EC 3.1.4.4]
  Plcg1 (102913131): phosphatidylinositol phospholipase C, gamma-1 [K01116; EC 3.1.4.11]
  Pik3r1 (102905601): phosphoinositide-3-kinase regulatory subunit alpha/beta/delta [K02649]
  Pik3r2 (102908587): phosphoinositide-3-kinase regulatory subunit alpha/beta/delta [K02649]
  Pik3r3 (102926430): phosphoinositide-3-kinase regulatory subunit alpha/beta/delta [K02649]
  Prkca (102912068): (RefSeq) protein kinase C alpha type isoform X1 [K02677; EC 2.7.11.13]
  Inpp5d (102904145): (RefSeq) phosphatidylinositol 3,4,5-trisphosphate 5-phosphatase 1 [K03084; EC 3.1.3.86]
  Raf1 (102913391): (RefSeq) RAF proto-oncogene serine\/threonine-protein kinase [K04366; EC 2.7.11.1]
  Map2k1 (102908507): (RefSeq) dual specificity mitogen-activated protein kinase kinase 1 isoform X1 [K04368; EC 2.7.12.2]
  Mapk3 (102904106): (RefSeq) mitogen-activated protein kinase 3 [K04371; EC 2.7.11.24]
  Mapk1 (102918009): (RefSeq) mitogen-activated protein kinase 1 [K04371; EC 2.7.11.24]
  Rac1 (102918999): Ras-related C3 botulinum toxin substrate 1 [K04392]
  Cdc42 (102921641): (RefSeq) cell division control protein 42 homolog isoform X1 [K04393]
  Pak1 (102907126): (RefSeq) serine\/threonine-protein kinase PAK 1 [K04409; EC 2.7.11.1]
  Crkl (102906003): C-crk adapter molecule crk [K04438]
  Crk (102910752): C-crk adapter molecule crk [K04438]
  Akt1 (102913956): (RefSeq) RAC-alpha serine\/threonine-protein kinase [K04456; EC 2.7.11.1]
  Akt2 (102916483): (RefSeq) RAC-beta serine\/threonine-protein kinase isoform X1 [K04456; EC 2.7.11.1]
  Akt3 (102925608): (RefSeq) RAC-gamma serine\/threonine-protein kinase isoform X1 [K04456; EC 2.7.11.1]
  Rps6kb2 (102910356): (RefSeq) ribosomal protein S6 kinase beta-2 [K04688; EC 2.7.11.1]
  Rps6kb1 (102921049): (RefSeq) ribosomal protein S6 kinase beta-1 isoform X2 [K04688; EC 2.7.11.1]
  Sphk1 (102915834): sphingosine kinase [K04718; EC 2.7.1.91]
  Sphk2 (102917959): sphingosine kinase [K04718; EC 2.7.1.91]
  Vav1 (102909263): guanine nucleotide exchange factor VAV [K05730]
  Vav2 (102916261): guanine nucleotide exchange factor VAV [K05730]
  Vav3 (102918373): guanine nucleotide exchange factor VAV [K05730]
  Limk1 (102926353): (RefSeq) LIM domain kinase 1 isoform X1 [K05743; EC 2.7.11.1]
  Limk2 (102905745): (RefSeq) LIM domain kinase 2 isoform X1 [K05744; EC 2.7.11.1]
  Was (102925171): Wiskott-Aldrich syndrome protein [K05747]
  Wasf2 (102928487): WAS protein family, member 2 [K05748]
  Wasf1 (102925701): WAS protein family, member 1 [K05753]
  Arpc5 (102915682): actin related protein 2/3 complex, subunit 5 [K05754]
  Arpc4 (102924228): actin related protein 2/3 complex, subunit 4 [K05755]
  Arpc3 (102917282): actin related protein 2/3 complex, subunit 3 [K05756]
  Arpc1a (102912993): actin related protein 2/3 complex, subunit 1A/1B [K05757]
  Arpc1b (102913304): actin related protein 2/3 complex, subunit 1A/1B [K05757]
  Arpc2 (102917292): actin related protein 2/3 complex, subunit 2 [K05758]
  Cfl2 (102903780): cofilin [K05765]
  Cfl1 (102905901): cofilin [K05765]
  Gsn (102920867): gelsolin [K05768]
  Scin (102929038): gelsolin [K05768]
  Lyn (102916368): (RefSeq) tyrosine-protein kinase Lyn isoform X1 [K05854; EC 2.7.10.2]
  Syk (102921615): (RefSeq) tyrosine-protein kinase SYK isoform X1 [K05855; EC 2.7.10.2]
  Plcg2 (102923228): phosphatidylinositol phospholipase C, gamma-2 [K05859; EC 3.1.4.11]
  Prkcd (102928428): (RefSeq) protein kinase C delta type isoform X2 [K06068; EC 2.7.11.13]
  Wasf3 (102927926): WAS protein family, member 3 [K06083]
  Vasp (102917914): vasodilator-stimulated phosphoprotein [K06274]
  102915752: low affinity immunoglobulin gamma Fc receptor III [K06463]
  102915232: low affinity immunoglobulin gamma Fc receptor II-a [K06472]
  Ptprc (102907857): receptor-type tyrosine-protein phosphatase C [K06478; EC 3.1.3.48]
  Lat (102911703): linker for activation of T cells family member 1 [K07362]
  Rac2 (102912249): Ras-related C3 botulinum toxin substrate 2 [K07860]
  Arf6 (121822303): ADP-ribosylation factor 6 [K07941]
  Gab2 (102909291): GRB2-associated-binding protein 2 [K08091]
  Hck (102917664): (RefSeq) tyrosine-protein kinase HCK [K08893; EC 2.7.10.2]
  Asap2 (102908434): Arf-GAP with SH3 domain, ANK repeat and PH domain-containing protein [K12488]
  Asap1 (102915165): Arf-GAP with SH3 domain, ANK repeat and PH domain-containing protein [K12488]
  Asap3 (102916205): Arf-GAP with SH3 domain, ANK repeat and PH domain-containing protein [K12488]
  Myo10 (102907951): unconventional myosin-X isoform X1 [K12559]
  Marcks (121823256): myristoylated alanine-rich C-kinase substrate [K12561]
  Marcksl1 (102919965): MARCKS-related protein [K13536]
  Dock1 (102928303): dedicator of cytokinesis protein 1 [K13708]
  Inppl1 (102910620): phosphatidylinositol-3,4,5-trisphosphate 5-phosphatase 2 [K15909; EC 3.1.3.86]
  Pla2g4e (102908185): cytosolic phospholipase A2 [K16342; EC 3.1.1.4]
  Pla2g4a (102923628): cytosolic phospholipase A2 [K16342; EC 3.1.1.4]
  Pla2g4d (102927965): cytosolic phospholipase A2 [K16342; EC 3.1.1.4]
  Pla2g4b (102928547): cytosolic phospholipase A2 [K16342; EC 3.1.1.4]
  Pla2g4f (102928692): cytosolic phospholipase A2 [K16342; EC 3.1.1.4]
  Pla2g6 (102920317): calcium-independent phospholipase A2 [K16343; EC 3.1.1.4]
  Actr2 (102926272): actin-related protein 2 [K17260]
  Prkce (102925292): (RefSeq) protein kinase C epsilon type isoform X1 [K18050; EC 2.7.11.13]
  Actr3 (102905168): actin-related protein 3 [K18584]
  Actr3b (102916810): actin-related protein 3 [K18584]
  Prkcb (102903918): (RefSeq) protein kinase C beta type isoform X2 [K19662; EC 2.7.11.13]
  Prkcg (102916546): (RefSeq) protein kinase C gamma type isoform X1 [K19663; EC 2.7.11.13]
  Dnm2 (102927242): dynamin 2 [K23484; EC 3.6.5.5]
